Protein modification > phosphorylation > CAMK protein kinase superfamily > PEP carboxylase kinase (PPCK)
Carpinus fangiana, MapMan bin assignment (PLAZA 5.0)

Identifier: 18.4.5.7
Parent bin: Protein modification > phosphorylation > CAMK protein kinase superfamily

Genes assigned to this bin (3):
- Cfa006338
- Cfa006339
- Cfa022952
